Amino Acid Metabolism in Saccharothrix espanaensis DSM 44229 type strain DSM 44229
Subsystem of EMBL GEMs Saccharothrix espanaensis DSM 44229 type strain DSM 44229, a genome-scale metabolic model of Saccharothrix espanaensis DSM 44229 type strain DSM 44229. It holds 4 reactions and 7 genes.
The model file names no subsystems; reactions are grouped by the subsystem or pathway that their identifiers have in BiGG, VMH, KEGG or MetaCyc, so a group may be only a fragment of its pathway.

1. L-alanine dehydrogenase (ALAD_L), EC 1.4.1.1
   L-Alanine + H2O + NAD+ → H+ + NADH + Ammonium + Pyruvate  (cytosol)
   Genes: WP_015104856.1

2. Phenylacetate-CoA ligase (hydroxyphenylacetate) (PACCOAL2), EC 6.2.1.-
   ATP + CoA + 4-Hydroxyphenylacetate → AMP + Diphosphate + 4 Hydroxyphenylacetyl CoA C29H42N7O18P3S  (cytosol)
   Genes: WP_015101528.1 or WP_085983481.1

3. Pyridoxal-5-phosphate synthase (PLPS)
   Glyceraldehyde 3-phosphate + L-Glutamine + Alpha-D-Ribose 5-phosphate → L-Glutamate + H+ + 3 H2O + Phosphate + Pyridoxal 5'-phosphate  (cytosol)
   Genes: WP_015100486.1 and WP_041312819.1

4. Ornithine transacetylase (ORNTAC), EC 2.3.1.35
   N2-Acetyl-L-ornithine + L-Glutamate ⇌ N-Acetyl-L-glutamate + Ornithine  (cytosol)
   Genes: WP_015097671.1 or WP_015103948.1

Genes: WP_015104856.1, WP_015097671.1, WP_015103948.1, WP_015101528.1, WP_085983481.1, WP_015100486.1, WP_041312819.1